A KEGG organism pathway
Organism: Pectobacterium polonicum (Prokaryotes > Bacteria > Enterobacteria > Pectobacterium)
Derived from the reference map by orthology, which does not show that the pathway is active here.
Only part of this genome's gene assignments is listed here.

## Reactions
* Daidzin => Daidzein. Daidzin + H2O <=> Daidzein + beta-D-Glucose (R13051, EC 3.2.1.21). Catalysed by beta-glucosidase: bglX (LW347_08285).
* Genistin => Genistein. Genistin + H2O <=> Genistein + beta-D-Glucose (R13052, EC 3.2.1.21). Catalysed by beta-glucosidase: bglX.
* Isoquercitrin => Quercetin. Isoquercitrin + H2O <=> Quercetin + beta-D-Glucose (R13065, EC 3.2.1.21). Catalysed by beta-glucosidase: bglX.
* Naringenin 7-O-beta-D-glucoside => Naringenin. Naringenin 7-O-beta-D-glucoside + H2O <=> Naringenin + beta-D-Glucose (R13081, EC 3.2.1.21). Catalysed by beta-glucosidase: bglX.

The pathway described above: Degradation of flavonoids - Pectobacterium polonicum
KEGG pathway ppoo00946
Class: Metabolism > Biosynthesis of other secondary metabolites
